RNA processing > RNA modification > tRNA methylation > TRM11-TRM112 tRNA guanosine-methyltransferase complex > component TRM112
Asparagus officinalis, MapMan bin assignment (PLAZA 5.0)

Identifier: 16.5.7.5.2
Parent bin: RNA processing > RNA modification > tRNA methylation > TRM11-TRM112 tRNA guanosine-methyltransferase complex

Genes assigned to this bin (1):
- evm.TU.AsparagusV1_03.1812.V1.1
